# Vesicle trafficking > endocytic trafficking > ESCRT-mediated sorting > ESCRT-III complex > associated component VPS60

Organism: Cardamine hirsuta
Source: MapMan bin assignment (PLAZA 5.0)

Genes assigned to this bin (2):
- CARHR085220
- CARHR208430

Identifier: 22.4.1.3.6
Parent bin: Vesicle trafficking > endocytic trafficking > ESCRT-mediated sorting > ESCRT-III complex
